Energy Metabolism in Persephonella marina EX H1
Subsystem of EMBL GEMs Persephonella marina EX H1, a genome-scale metabolic model of Persephonella marina EX H1. It holds 7 reactions and 3 genes.
The model file names no subsystems; reactions are grouped by the subsystem or pathway that their identifiers have in BiGG, VMH, KEGG or MetaCyc, so a group may be only a fragment of its pathway.

1. Electrode Cytochrome interaction - Anode (Electrons Out) (ELCYTO)
   Anode (oxidized) + Outer Membrane Cytochrome c reduced (high potential) → Anode (reduced) + Outer Membrane Cytochrome c type oxidized (high potential)  (extracellular space)
   Genes: WP_015898984.1

2. Quinon:iron(III) oxidoreductase (FERIRDe)
   2 Fe3+ [extracellular space] + Ubiquinol [cytosol] → 2 Fe2+ [extracellular space] + 2 H+ [extracellular space] + Ubiquinone [cytosol]

3. Flavodoxin : nadp reductase (FLNDPR2r)
   2 Flavodoxin reduced + H+ + NADH + 2 NADP+ ⇌ 2 Flavodoxin semi oxidized + NAD+ + 2 NADPH  (cytosol)

4. Ferredoxin NADPH linked hydrogenase (HYDFDN2r)
   2 H2 + NADP+ + Ferredoxin (oxidized form 4:2) ⇌ 3 H+ + NADPH + Ferredoxin (reduced form 4:2)  (cytosol)

5. NADH dehydrogenase (NADHDH)
   3 H+ [cytosol] + NADH [cytosol] + Ubiquinone [cytosol] → NAD+ [cytosol] + 2 H+ [extracellular space] + Ubiquinol [cytosol]
   Genes: WP_015898982.1

6. Cytochrome b Cytochrome c electron transfer (CYTBCYTC)
   Ferrocytochrome c C42H53FeN8O6S2 + Ferricytochrome c ⇌ Ferricytochrome b + Ferrocytochrome C  (cytosol)
   Genes: WP_012676304.1

7. Cytochrome b Menaquinone oxidoreductase (CYTBMQOR2pp)
   Menaquinol 8 [cytosol] + 2 Ferricytochrome b [cytosol] → Menaquinone 8 [cytosol] + 2 H+ [periplasm] + 2 Ferrocytochrome c C42H53FeN8O6S2 [cytosol]